Cardiolipin biosynthesis

Organism: Aegilops tauschii
Source: Plant Reactome R-ATA-1119260; GO: cardiolipin biosynthetic process (GO:0032049)

Inferred computationally, by protein orthology, from the curated rice pathway; names of forms and residue numbers follow that pathway's proteins.

Parent pathway: Fatty acid and lipid metabolism

Steps, following the curated links (steps without a link are placed after those that make their inputs):

(1) CDP-DAG synthesis
Equation: CTP [cytosol] + PA [cytosol] → CDP-DAG [endoplasmic reticulum membrane] + PPi [cytosol]
Catalysed by: Phosphatidate cytidylyltransferase [endoplasmic reticulum membrane], phosphatidate cytidylyltransferase activity (EC 2.7.7.41)
Where:
  PA = phosphatidate(2-)
  CDP-DAG = CDP-diacylglycerol(2-)
  Phosphatidate cytidylyltransferase = any of Homologues of phosphatidate cytidylyltransferase, LOC109769583
  Homologues of phosphatidate cytidylyltransferase = any of AET3Gv20697800, AET1Gv20037600
Follows, from another pathway: Synthesis of phosphatidic acid (in Phospholipid biosynthesis I)
Leads to: step 2
Leads on, in another pathway, to: Synthesis of phosphatidylserine (in Phospholipid biosynthesis I)

(2) CDP-diacylglycerol+glycerol-3-phosphate-->phosphatidylglycerol phosphate+CMP
Equation: CDP-DAG [mitochondrial inner membrane] + G3P [mitochondrial matrix] → CMP [mitochondrial matrix] + Phosphatidylglycerol phosphate [mitochondrial inner membrane]
Catalysed by: AET3Gv20742800 [mitochondrial inner membrane], CDP-diacylglycerol-glycerol-3-phosphate 3-phosphatidyltransferase activity (EC 2.7.8.5)
Where:
  G3P = sn-glycerol 3-phosphate(2-)
  CMP = cytidine 5'-monophosphate(2-)

(3) phosphatidyl-glycerol+CDP-diacylglycerol-->Cardiolipin+CMP
Equation: L-1-phosphatidyl-glycerol [mitochondrial inner membrane] + CDP-DAG [mitochondrial inner membrane] → cardiolipin [mitochondrial inner membrane] + CMP [mitochondrial matrix]
Catalysed by: LOC109780228 [mitochondrial inner membrane], cardiolipin synthase activity (EC 2.7.8)
Where:
  L-1-phosphatidyl-glycerol = an L-1-phosphatidyl-glycerol

Participating genes (5): AET1Gv20037600, AET3Gv20697800, AET3Gv20742800, LOC109769583, LOC109780228